Organism: Amycolatopsis albispora. Proteins placed by automatic annotation (unreviewed entries).

Other members. Genes: efp (A4R43_04695, A0A344L1I7)

Pathway: polypeptide chain elongation (protein biosynthesis) in Amycolatopsis albispora.
